Glycolate biosynthesis in Luteibacter yeojuensis

Class: Organic acid metabolism. Proteins placed by automatic annotation (unreviewed entries).

Sub-pathway: glycolate from 2-phosphoglycolate
Step 1 of 1: phosphoglycolate phosphatase (EC 3.1.3.18). Genes: VI08_16980 (A0A0F3KAQ9)
  2-phosphoglycolate + H2O = glycolate + phosphate [RHEA:14369]
